# DNA damage response > mismatch repair (MMR) > MLH1-PMS1 heterodimer

Organism: Aegilops tauschii
Source: MapMan bin assignment (PLAZA 5.0)

DNA damage response > mismatch repair (MMR) > MLH1-PMS1 heterodimer > component MLH1 (2):
AET3Gv21167200 AET3Gv21166700

DNA damage response > mismatch repair (MMR) > MLH1-PMS1 heterodimer > component PMS1 (1):
- AET6Gv20552700

Identifier: 14.7.2
Parent bin: DNA damage response > mismatch repair (MMR)
Child terms with annotated genes: DNA damage response > mismatch repair (MMR) > MLH1-PMS1 heterodimer > component MLH1 (2); DNA damage response > mismatch repair (MMR) > MLH1-PMS1 heterodimer > component PMS1 (1)
